EMBL GEMs Chitinophaga arvensicola DSM 3695: genome-scale metabolic model of Chitinophaga arvensicola DSM 3695
Built automatically with CarveMe from the RefSeq genome (Machado et al. 2018, PMID 30192979).

The model has 1671 reactions, 1184 metabolites and 817 genes. Metabolites by compartment: cytosol 854, periplasm 179, extracellular space 151.
The model file names no subsystems; reactions are grouped by the subsystem or pathway that their identifiers have in BiGG, VMH, KEGG or MetaCyc, so a group may be only a fragment of its pathway.

Subsystems (reactions, genes):
- Exchange and demand reactions: 150, 0
- Transport, Inner Membrane: 123, 49
- Cofactor and Prosthetic Group Biosynthesis: 114, 104
- Cell Envelope Biosynthesis: 112, 47
- Alternate Carbon Metabolism: 103, 97
- Glycerophospholipid metabolism: 96, 18
- Nucleotide Salvage Pathway: 91, 53
- Transport, Outer Membrane Porin: 74, 4
- Transport: 63, 33
- Membrane Lipid Metabolism: 52, 30
- Lipopolysaccharide Biosynthesis / Recycling: 52, 28
- Transport, extracellular: 47, 26
- Murein Recycling: 27, 15
- Arginine and proline metabolism: 27, 26
- Inorganic Ion Transport and Metabolism: 25, 18
- Purine and Pyrimidine Biosynthesis: 23, 22
- Reactions with no subsystem: 23, 13
- Glycolysis / Gluconeogenesis: 21, 31
- Tyrosine, Tryptophan, and Phenylalanine Metabolism: 19, 27
- Valine, leucine, and isoleucine metabolism: 18, 20
- Methionine Metabolism: 18, 19
- Lysine metabolism: 16, 9
- Transport, Outer Membrane: 16, 10
- Oxidative Phosphorylation: 16, 25
- Histidine metabolism: 15, 16
- Threonine and Lysine Metabolism: 13, 16
- Citric Acid Cycle: 12, 15
- Cysteine Metabolism: 12, 16
- Amino acids and related molecules: 12, 7
- Vitamins and Cofactor Biosynthesis: 11, 9
- Pentose phosphate pathway: 11, 15
- Murein Biosynthesis: 10, 6
- Folate Metabolism: 10, 10
- Glycine and Serine Metabolism: 10, 15
- Alanine and Aspartate Metabolism: 9, 14
- Pyruvate metabolism: 8, 9
- Lipids: 7, 7
- Nitrogen metabolism: 7, 7
- Glutamate metabolism: 7, 9
- NAD Metabolism: 7, 4
- 4 hydroxyphenylacetate catabolism: 6, 5
- Methylglyoxal Metabolism: 6, 7
- Aromatic Compounds Degradation, B Ketoadipate pathway: 5, 2
- Nucleotides and nucleic acids: 5, 6
- Valine, leucine and isoleucine degradation: 5, 2
- Central Metabolism: 5, 12
- Glucan Metabolism: 5, 3
- Anaplerotic Reactions: 5, 5
- Galactose metabolism: 4, 3
- Sulfur metabolism: 4, 4
- Carbohydrates and related molecules: 4, 3
- Xylan Metabolism: 4, 1
- Aromatic Acid Breakdown: 3, 2
- Riboflavin metabolism: 3, 3
- Purine metabolism: 3, 2
- TCA cycle: 3, 3
- Amino Acid Metabolism: 3, 3
- Folate biosynthesis: 3, 4
- Terpenoid backbone biosynthesis: 3, 2
- Polyprenyl Metabolism: 3, 1
- Fatty acid activation: 3, 1
- Fatty Acid Metabolism: 3, 1
- Energy Metabolism: 3, 1
- Glycine, serine, alanine, and threonine metabolism: 3, 4
- Fructose and mannose metabolism: 3, 2
- Mannan Metabolism: 3, 1
- Aromatic Compound degradation: 3, 1
- Tyrosine metabolism: 2, 1
- Fatty Acid Degradation: 2, 3
- Propanoate metabolism: 2, 3
- Butanoate metabolism: 2, 4
- Nucleotide Metabolism: 2, 2
- Nucleotides: 2, 3
- Glycerolipid metabolism: 2, 4
- Redox Metabolism: 2, 2
- Alternate Carbon and Nitrogen source, Amines and Polyamines Metabolism: 2, 1
- Starch and sucrose metabolism: 2, 2
- Pyrimidine metabolism: 2, 2
- Respiratory chain: 2, 3
- Glyoxylate and dicarboxylate metabolism: 2, 2
- Glyoxylate Metabolism: 2, 1
- Glutathione metabolism: 2, 1
- Fatty acid synthesis: 2, 2
- Laminarine Metabolism: 2, 2
- Biomass and maintenance functions: 2, 3
- Gluconeogenesis: 2, 1
- Respiration: 2, 2
- Glycogen and sucrose metabolism: 2, 1
- Benzoate degradation: 1, 1
- Urea cycle and metabolism of amino groups: 1, 1
- Carbohydrate Metabolism: 1, 1
- Pyruvate Met: 1, 1
- Coenzymes and prosthetic groups: 1, 1
- IMP Biosynthesis: 1, 1
- Ubiquinone Biosynthesis: 1, 1
- Phenylalanine, tyrosine and tryptophan biosynthesis: 1, 2
- Urea cycle/amino group metabolism: 1, 1
- Alanine, aspartate and glutamate metabolism: 1, 1
- Other function: 1, 1
- Transport, ABC system: 1, 0
- UTP/CTP de novo Synthesis: 1, 1
- Phenylacetyl-CoA pathway: 1, 0
- Cellulose Metabolism: 1, 1
- Methane metabolism: 1, 2
- Iron uptake and metabolism: 1, 0
- Photosynthesis: 1, 0
- Glycolysis: 1, 2
- Glycine, serine and threonine metabolism: 1, 0
- One carbon pool by folate: 1, 2
- Membrane Metabolism: 1, 0
- Other Amino Acid Metabolism: 1, 1
- Fatty acid elongation: 1, 2
- Nicotinate and nicotinamide metabolism: 1, 1
- Other: 1, 0
- Nitrite metabolism: 1, 1
- Photorespiration/Glyoxylate Degredation: 1, 1
- Phenylalanine metabolism: 1, 5
- Vitamin B6 metabolism: 1, 1
- Pyridoxine Metabolism: 1, 1
- Raffinose Metabolism: 1, 2
- Alternate Carbon source: 1, 2
- Secondary transporters: 1, 1
- Cofactor Metabolism: 1, 1
- FUM transport: 1, 1
- Cofactor and Prosthetic Group Metabolism: 1, 9
- Tryptophan metabolism: 1, 4
- UREA CYCLE: 1, 6

Biomass reaction Biomass reaction: 0.000215957 10-Formyltetrahydrofolate + 0.497466 L-Alanine + 0.000215957 S-Adenosyl-L-methionine + 0.286451 L-Arginine + 0.233442 L-Asparagine + 0.233442 L-Aspartate + 52.4155 ATP + 0.00504062 Calcium + 0.00504062 Chloride + 0.000557809 Coenzyme A + 9.68419e-05 Co2+ + 0.129292 CTP + 0.000686609 Cu2+ + 0.0886878 L-Cysteine + 0.0253397 DATP + 0.0261638 DCTP + 0.0261638 DGTP + 0.0253397 DTTP + 0.000215957 Flavin adenine dinucleotide oxidized + 0.00650293 Fe2+ + 0.00756142 Fe3+ + 0.254849 L-Glutamine + 0.254849 L-Glutamate + 0.59329 Glycine + 0.208303 GTP + 47.0666 H2O + 0.0917461 L-Histidine + 0.281354 L-Isoleucine + 0.189029 Potassium + 0.436303 L-Leucine + 0.332324 L-Lysine + 0.148832 L-Methionine + 0.00840103 Magnesium + 0.000215957 5,10-Methylenetetrahydrofolate + 0.000669178 Mn2+ + 9.68419e-05 Menaquinol 8 + 0.00177318 Nicotinamide adenine dinucleotide + 0.000432883 Nicotinamide adenine dinucleotide phosphate + 0.179414 L-Phenylalanine + 0.214074 L-Proline + 0.000215957 Pyridoxal 5'-phosphate + 0.000215957 Riboflavin + 0.208977 L-Serine + 0.004201 Sulfate + 0.000215957 5,6,7,8-Tetrahydrofolate + 0.000215957 Thiamine diphosphate + 0.245675 L-Threonine + 0.0550478 L-Tryptophan + 0.133541 L-Tyrosine + 0.0968419 Undecaprenyl-diphospho-N-acetylmuramoyl-(N-acetylglucosamine)-L-ala-D-glu-meso-2,6-diaminopimeloyl-D-ala-D-ala + 0.139553 UTP + 0.409798 L-Valine + 0.000330231 Zinc => 52.2462 ADP + 52.2462 H+ + 52.242 Phosphate + 0.749462 Diphosphate